Pathway: Homologous recombination - Staphylococcus saccharolyticus
KEGG pathway ssac03440
Organism: Staphylococcus saccharolyticus (Prokaryotes > Bacteria > Bacilli > Staphylococcus)
Derived from the reference map by orthology, which does not show that the pathway is active here.
Class: Genetic Information Processing > Replication and repair

Homologous recombination (HR) is essential for the accurate repair of DNA double-strand breaks (DSBs), potentially lethal lesions. HR takes place in the late S-G2 phase of the cell cycle and involves the generation of a single-stranded region of DNA, followed by strand invasion, formation of a Holliday junction, DNA synthesis using the intact strand as a template, branch migration and resolution. It is investigated that RecA/Rad51 family proteins play a central role. The breast cancer susceptibility protein Brca2 and the RecQ helicase BLM (Bloom syndrome mutated) are tumor suppressors that maintain genome integrity, at least in part, through HR.

## Genes
- recJ (I6I31_10215): single-stranded-DNA-specific exonuclease RecJ [K07462; EC 3.1.-.-]
- I6I31_00520: single-stranded DNA-binding protein [K03111]
- ssb (I6I31_04600): single-stranded DNA-binding protein [K03111]
- recF (I6I31_04330): DNA replication/repair protein RecF [K03629]
- recO (I6I31_09895): DNA repair protein RecO [K03584]
- recR (I6I31_05060): recombination protein RecR [K06187]
- recA (I6I31_08535): recombinase RecA [K03553]
- polA (I6I31_10430): DNA polymerase I [K02335; EC 2.7.7.7]
- ruvA (I6I31_10245): Holliday junction branch migration protein RuvA [K03550]
- ruvB (I6I31_10240): Holliday junction branch migration DNA helicase RuvB [K03551; EC 5.6.2.4]
- recG (I6I31_08250): ATP-dependent DNA helicase RecG [K03655; EC 5.6.2.4]
- I6I31_10135: ATP-dependent RecD-like DNA helicase [K03581; EC 3.1.11.5]
- I6I31_10485: DNA polymerase III subunit alpha [K02337; EC 2.7.7.7]
- I6I31_08430: PolC-type DNA polymerase III [K03763; EC 2.7.7.7]
- dnaN (I6I31_04340): DNA polymerase III subunit beta [K02338; EC 2.7.7.7]
- dnaX (I6I31_05050): DNA polymerase III subunit gamma/tau [K02343; EC 2.7.7.7]
- holA (I6I31_09995): DNA polymerase III subunit delta [K02340; EC 2.7.7.7]
- I6I31_05100: DNA polymerase III subunit delta' [K02341; EC 2.7.7.7]
- I6I31_11445: 3'-5' exonuclease [K02342; EC 2.7.7.7]
- priA (I6I31_08170): primosomal protein N' [K04066; EC 5.6.2.4]
